Glycosylphosphatidylinositol-anchor biosynthesis in Paenalicyclobacillus ferrooxydans

Class: Glycolipid biosynthesis. Proteins placed by automatic annotation (unreviewed entries).

Other members. Genes: AN477_10360 (A0A0N8PPA5), AN477_20880 (A0A0P9C6L7), AN477_10440 (A0A0P9CDW7), AN477_22740 (A0A0P9GH20), AN477_09650 (A0A0P9GSF8)
